# Naphthalene degradation - Pseudovibrio brasiliensis
KEGG pathway pbri00626
Organism: Pseudovibrio brasiliensis (Prokaryotes > Bacteria > Alphaproteobacteria > Pseudovibrio)
Projected from a reference pathway through KEGG orthologs, so not all of it need apply to this organism.
Only part of this genome's gene assignments is listed here.
Class: Metabolism > Xenobiotics biodegradation and metabolism

[Reactions]
  1-Hydroxymethylnaphthalene => 1-Naphthaldehyde. 1-Hydroxymethylnaphthalene + NAD+ <=> 1-Naphthaldehyde + NADH + H+ (R06917, EC 1.1.1.1). Catalysed by acetaldehyde dehydrogenase / alcohol dehydrogenase: adhE (KGB56_04500).
  (2-Naphthyl)methanol => 2-Naphthaldehyde. (2-Naphthyl)methanol + NAD+ <=> 2-Naphthaldehyde + NADH + H+ (R06927, EC 1.1.1.1). Catalysed by acetaldehyde dehydrogenase / alcohol dehydrogenase: adhE.
